IMP biosynthesis via de novo pathway in Hymenobacter coccineus

Class: Purine metabolism. Proteins placed by automatic annotation (unreviewed entries).

Sub-pathway: 5-amino-1-(5-phospho-D-ribosyl)imidazole from N(2)-formyl-N(1)-(5-phospho-D-ribosyl)glycinamide
Step 1 of 2: phosphoribosylformylglycinamidine synthase (EC 6.3.5.3). Genes: purL (BEN49_00505, A0A1G1TJ13)
  N(2)-formyl-N(1)-(5-phospho-beta-D-ribosyl)glycinamide + L-glutamine + ATP + H2O = 2-formamido-N(1)-(5-O-phospho-beta-D-ribosyl)acetamidine + L-glutamate + ADP + phosphate + H(+) [RHEA:17129]
Step 2 of 2: phosphoribosylformylglycinamidine cyclo-ligase (EC 6.3.3.1). Genes: BEN49_00475 (A0A1G1TIW2)
  2-formamido-N(1)-(5-O-phospho-beta-D-ribosyl)acetamidine + ATP = 5-amino-1-(5-phospho-beta-D-ribosyl)imidazole + ADP + phosphate + H(+) [RHEA:23032]

Sub-pathway: 5-amino-1-(5-phospho-D-ribosyl)imidazole-4-carboxamide from 5-amino-1-(5-phospho-D-ribosyl)imidazole-4-carboxylate
Step 1 of 2: phosphoribosylaminoimidazolesuccinocarboxamide synthase (EC 6.3.2.6). Genes: purC (BEN49_00495, A0A1G1TIW6)
  5-amino-1-(5-phospho-D-ribosyl)imidazole-4-carboxylate + L-aspartate + ATP = (2S)-2-[5-amino-1-(5-phospho-beta-D-ribosyl)imidazole-4-carboxamido]succinate + ADP + phosphate + 2 H(+) [RHEA:22628]
Step 2 of 2: adenylosuccinate lyase (EC 4.3.2.2). Genes: BEN49_13755 (A0A1G1SV29)
  N(6)-(1,2-dicarboxyethyl)-AMP = fumarate + AMP [RHEA:16853]
  (2S)-2-[5-amino-1-(5-phospho-beta-D-ribosyl)imidazole-4-carboxamido]succinate = 5-amino-1-(5-phospho-beta-D-ribosyl)imidazole-4-carboxamide + fumarate [RHEA:23920]

Sub-pathway: IMP from 5-formamido-1-(5-phospho-D-ribosyl)imidazole-4-carboxamide
Step 1 of 1: IMP cyclohydrolase (EC 3.5.4.10); phosphoribosylaminoimidazolecarboxamide formyltransferase (EC 2.1.2.3). Genes: purH (BEN49_04940, A0A1G1TKD7)
  IMP + H2O = 5-formamido-1-(5-phospho-D-ribosyl)imidazole-4-carboxamide [RHEA:18445]
  (6R)-10-formyltetrahydrofolate + 5-amino-1-(5-phospho-beta-D-ribosyl)imidazole-4-carboxamide = 5-formamido-1-(5-phospho-D-ribosyl)imidazole-4-carboxamide + (6S)-5,6,7,8-tetrahydrofolate [RHEA:22192]

Sub-pathway: N(1)-(5-phospho-D-ribosyl)glycinamide from 5-phospho-alpha-D-ribose 1-diphosphate
Step 1 of 2: amidophosphoribosyltransferase (EC 2.4.2.14). Genes: purF (BEN49_00480, A0A1G1TIW4)
  5-phospho-beta-D-ribosylamine + L-glutamate + diphosphate = 5-phospho-alpha-D-ribose 1-diphosphate + L-glutamine + H2O [RHEA:14905]
Step 2 of 2: phosphoribosylamine--glycine ligase (EC 6.3.4.13). Genes: purD (BEN49_00490, A0A1G1TIW7)
  5-phospho-beta-D-ribosylamine + glycine + ATP = N(1)-(5-phospho-beta-D-ribosyl)glycinamide + ADP + phosphate + H(+) [RHEA:17453]

Sub-pathway: formate from 10-formyl-5,6,7,8-tetrahydrofolate
Step 1 of 1: formyltetrahydrofolate deformylase (EC 3.5.1.10). Genes: purU (BEN49_12625, A0A1G1SXA3)
  (6R)-10-formyltetrahydrofolate + H2O = (6S)-5,6,7,8-tetrahydrofolate + formate + H(+) [RHEA:19833]
